ornithine-citrulline shuttle

Organism: Triticum urartu
Source: WheataCyc enzyme list, placed on PMN pathways by enzyme name (computationally predicted pathway/genome database)

Identifier: PWY-7060
Pathway class: Photosynthesis
Linked pathways: CO2 -> Calvin-Benson-Bassham cycle

Summary (from the reference record of this pathway):
In plants photorespiratory glycine oxidation in leaf mitochondria yields ammonia in large amounts. The excessive amount of cytotoxic ammonia inside mitochondria is refixed into glutamate in the chloroplasts [PMID 19555410] since the critical enzyme glutamate synthase (GOGAT) is exclusively located in the chloroplasts. However our knowledge about how ammonia is shuffled from mitochondria into chloroplasts is incomplete. The original thoughts are that ammonia itself is either actively or passively transported into chloroplasts and it is in the chloroplasts where ammonia is refixed. Two other proposals emerged since the discovery of a mitochondrial localized glutamine synthase which suggested that ammonia is refixed into glutamine within mitochondria [PMID 15273293] and transported, in the form of either glutamine [PMID 16143558] or citrulline [PMID 15273293, 8278506] into chloroplasts thereafter. In the form of citrulline, the ornithine-citrulline shuttle not only transfers ammonia from mitochondria to chloroplasts, it also simultaneously transfers one molecule of CO2 that is released from photorespiration back into chloroplasts for refixation. However, this proposed dual-functional shuttle comes with an energy cost. Comparing to the conventional proposal of direct ammonia transfer, it would consume two additional molecules of ATP. On the other hand, the glutamine-glutamate shuttle although only transfers ammonia would not cost any additional energy [PMID 16143558]. Up to date, there is not enough evidence to distinguish which one(s) of the three scenarios operate in vivo.

Reactions in order:
1. ammonium + L-glutamate + ATP => H+ + L-glutamine + ADP + phosphate (EC 6.3.1.2; GLUTAMINESYN-RXN)
   enzyme: glutamine synthetase, encoded by TuG1812G0200005581.01, TuG1812G0400002826.01, TuG1812S0003369600.01, TuG1812G0600003257.01
2. 2 ATP + L-glutamine + hydrogen carbonate + H2O => L-glutamate + carbamoyl phosphate + 2 ADP + phosphate + 2 H+ (EC 6.3.5.5; CARBPSYN-RXN)
   enzyme: carbamoyl phosphate synthetase, encoded by TuG1812G0300002523.01, TuG1812G0500001805.01, TuG1812G0100002658.01
3. L-ornithine + carbamoyl phosphate <=> H+ + L-citrulline + phosphate (EC 2.1.3.3; ORNCARBAMTRANSFER-RXN)
   enzyme: ornithine carbamoyltransferase, encoded by TuG1812G0600003016.01
   follows step 8
4. L-citrulline [in] => L-citrulline [out] (TRANS-RXN-227)
   enzyme: arginine/citrulline exchanger, encoded by TuG1812S0000214400.01
5. L-citrulline [in] => L-citrulline [out] (TRANS-RXN-228)
   no enzyme is linked to this step in the database
6. H+ + L-citrulline + phosphate => L-ornithine + carbamoyl phosphate (EC 2.1.3.3; RXN-13482)
   no enzyme is linked to this step in the database
7. L-ornithine [in] => L-ornithine [out] (TRANS-RXN-229)
   no enzyme is linked to this step in the database
8. L-ornithine [in] => L-ornithine [out] (TRANS-RXN-230)
   enzyme: ornithine/ornithine exchanger, encoded by TuG1812S0000214400.01
9. carbamoyl phosphate + ADP + H2O + H+ <=> ammonium + hydrogen carbonate + ATP (EC 2.7.2.2; CARBAMATE-KINASE-RXN)
   no enzyme is linked to this step in the database
   follows step 6

Genes (9): TuG1812G0200005581.01, TuG1812G0400002826.01, TuG1812S0003369600.01, TuG1812G0600003257.01, TuG1812G0300002523.01, TuG1812G0500001805.01, TuG1812G0100002658.01, TuG1812G0600003016.01, TuG1812S0000214400.01
